# DNA replication - Polypterus senegalus (gray bichir)
KEGG pathway psex03030
Organism: Polypterus senegalus (gray bichir) (Eukaryotes > Animals > Fishes > other Actinopterygii)
The steps and any description are KEGG's general ones. This genome's genes are matched to them by orthology.
Class: Genetic Information Processing > Replication and repair

Genes
* mcm5 (120537476): DNA replication licensing factor MCM5 [K02209; EC 5.6.2.3]
* mcm7 (120525242): DNA replication licensing factor MCM7 [K02210; EC 5.6.2.3]
* mcm4 (120530212): DNA replication licensing factor MCM4 [K02212; EC 5.6.2.3]
* pola1 (120523902): DNA polymerase alpha subunit A [K02320; EC 2.7.7.7]
* pola2 (120539196): DNA polymerase alpha subunit B [K02321]
* pole (120540739): DNA polymerase epsilon catalytic subunit A isoform X1 [K02324; EC 2.7.7.7]
* pole2 (120518904): DNA polymerase epsilon subunit 2 [K02325; EC 2.7.7.7]
* pole3 (120542459): DNA polymerase epsilon subunit 3 [K02326; EC 2.7.7.7]
* pold1 (120542112): DNA polymerase delta catalytic subunit [K02327; EC 2.7.7.7]
* pold2 (120538962): DNA polymerase delta subunit 2 [K02328]
* mcm2 (120540576): DNA replication licensing factor MCM2 [K02540; EC 5.6.2.3]
* 120525820: DNA replication licensing factor MCM3 [K02541; EC 5.6.2.3]
* mcm3l (120529863): MCM3 minichromosome maintenance deficient 3 (S. cerevisiae), like [K02541; EC 5.6.2.3]
* mcm6 (120531715): DNA replication licensing factor MCM6 [K02542; EC 5.6.2.3]
* prim1 (120524790): DNA primase small subunit [K02684; EC 2.7.7.102]
* prim2 (120516495): DNA primase large subunit [K02685]
* ssbp1 (120539311): single-stranded DNA-binding protein, mitochondrial [K03111]
* rnaseh1 (120526018): ribonuclease HI [K03469; EC 3.1.26.4]
* pold3 (120523924): DNA polymerase delta subunit 3 [K03504]
* pold4 (120538114): DNA polymerase delta subunit 4 isoform X1 [K03505]
* pole4 (120537813): DNA polymerase epsilon subunit 4 [K03506; EC 2.7.7.7]
* zgc:110269 (120515353): probable flap endonuclease 1 homolog [K04799; EC 3.1.-.-]
* fen1 (120525339): flap endonuclease 1 [K04799; EC 3.1.-.-]
* pcna (120538836): proliferating cell nuclear antigen [K04802]
* rpa1 (120531627): replication protein A 70 kDa DNA-binding subunit [K07466]
* rpa2 (120517830): replication protein A 32 kDa subunit [K10739]
* rpa3 (120515577): replication protein A 14 kDa subunit [K10740]
* dna2 (120516235): DNA replication ATP-dependent helicase/nuclease Dna2 [K10742; EC 5.6.2.3, 3.1.-.-]
* rnaseh2a (120541198): ribonuclease H2 subunit A [K10743; EC 3.1.26.4]
* rnaseh2b (120523509): ribonuclease H2 subunit B [K10744]
* rnaseh2c (120539276): ribonuclease H2 subunit C [K10745]
* lig1 (120522982): DNA ligase 1 [K10747; EC 6.5.1.1, 6.5.1.6, 6.5.1.7]
* rfc1 (120527656): replication factor C subunit 1 [K10754]
* rfc2 (120531315): replication factor C subunit 2 [K10755]
* rfc4 (120532792): replication factor C subunit 4 [K10755]
* rfc3 (120523994): replication factor C subunit 3 isoform X1 [K10756]
* rfc5 (120541697): replication factor C subunit 5 isoform X1 [K10756]
